A KEGG organism pathway
Organism: Aliivibrio fischeri MJ11 (Prokaryotes > Bacteria > other Gammaproteobacteria > Aliivibrio)
Genes are placed on KEGG's reference pathway by orthology. The organism may not use every step.

## Reactions
* Trinitrotoluene => 4-Hydroxylamino-2,6-dinitrotoluene. Trinitrotoluene + 2 NADPH + 2 H+ <=> 4-Hydroxylamino-2,6-dinitrotoluene + 2 NADP+ + H2O (R08014, EC 1.-.-.-). Catalysed by N-ethylmaleimide reductase: VFMJ11_A0147, VFMJ11_A1170.
* Trinitrotoluene => 4-Hydroxylamino-2,6-dinitrotoluene. Trinitrotoluene + 2 NADH + 2 H+ <=> 4-Hydroxylamino-2,6-dinitrotoluene + 2 NAD+ + H2O (R08017, EC 1.-.-.-). Catalysed by N-ethylmaleimide reductase: VFMJ11_A0147, VFMJ11_A1170.
* Trinitrotoluene => 2-Hydroxylamino-4,6-dinitrotoluene. Trinitrotoluene + 2 NADH + 2 H+ <=> 2-Hydroxylamino-4,6-dinitrotoluene + 2 NAD+ + H2O (R08042, EC 1.-.-.-). Catalysed by N-ethylmaleimide reductase: VFMJ11_A0147, VFMJ11_A1170.

The pathway described above: Nitrotoluene degradation - Aliivibrio fischeri MJ11
KEGG pathway vfm00633
Class: Metabolism > Xenobiotics biodegradation and metabolism
